Starch and sucrose metabolism - Cupriavidus sp. USMAHM13
KEGG pathway ccup00500
Organism: Cupriavidus sp. USMAHM13 (Prokaryotes > Bacteria > Betaproteobacteria > Cupriavidus)
Genes are placed on KEGG's reference pathway by orthology. The organism may not use every step.
Class: Metabolism > Carbohydrate metabolism

Trehalose biosynthesis, D-glucose-1P => trehalose (module M00565, partly present):
1. D-Glucose 1-phosphate => ADP-glucose. Reaction R00948. No gene is listed for this step.
2. ADP-glucose => Amylose. Reaction R02421. No gene is listed for this step.
3. Amylose <=> Starch (R02110, EC 2.4.1.18). Catalysed by 1,4-alpha-glucan branching enzyme: BKK81_26045.
4. Starch => Maltodextrin. Starch + n H2O <=> (n+1) Maltodextrin (R11261, EC 3.2.1.68). Catalysed by isoamylase: BKK81_26040.
5. Maltodextrin <=> 1-alpha-D-[(1->4)-alpha-D-Glucosyl](n-1)-alpha-D-glucopyranoside (R01824, EC 5.4.99.15). Catalysed by (1->4)-alpha-D-glucan 1-alpha-D-glucosylmutase: BKK81_26020.
6. 1-alpha-D-[(1->4)-alpha-D-Glucosyl](n-1)-alpha-D-glucopyranoside => alpha,alpha-Trehalose. 1-alpha-D-[(1->4)-alpha-D-Glucosyl](n-1)-alpha-D-glucopyranoside + H2O <=> alpha,alpha-Trehalose + Maltodextrin (R11256, EC 3.2.1.141). Catalysed by maltooligosyltrehalose trehalohydrolase: BKK81_26025.

Glycogen degradation, glycogen => glucose-6P (module M00855, partly present):
1. Starch => D-Glucose 1-phosphate. Starch + Orthophosphate <=> Amylose + D-Glucose 1-phosphate (R02111, EC 2.4.1.1). Catalysed by glycogen phosphorylase: BKK81_26030; 4-alpha-glucanotransferase: BKK81_26035.
2. D-Glucose 1-phosphate <=> D-Glucose 6-phosphate (R08639, EC 5.4.2.2). Catalysed by phosphomannomutase / phosphoglucomutase: BKK81_06250, BKK81_15960.

Further reactions:
* D-Glucose 1-phosphate => UDP-glucose. UTP + D-Glucose 1-phosphate <=> Diphosphate + UDP-glucose (R00289, EC 2.7.7.9). Catalysed by UTP--glucose-1-phosphate uridylyltransferase: BKK81_15455.
* D-Glucose 1-phosphate => CDP-glucose. CTP + D-Glucose 1-phosphate <=> Diphosphate + CDP-glucose (R00956, EC 2.7.7.33). Catalysed by glucose-1-phosphate cytidylyltransferase: BKK81_24455.
* D-Glucose => D-Glucose 6-phosphate. ATP + D-Glucose <=> ADP + D-Glucose 6-phosphate (R00299, EC 2.7.1.2). Catalysed by glucokinase: BKK81_21875.
* D-Glucose 6-phosphate <=> D-Fructose 6-phosphate (R00771, EC 5.3.1.9). Catalysed by glucose-6-phosphate isomerase: BKK81_25310, BKK81_11375.
* UDP-glucose + D-Glucose 6-phosphate => alpha,alpha'-Trehalose 6-phosphate. UDP-glucose + alpha-D-Glucose 6-phosphate <=> UDP + alpha,alpha'-Trehalose 6-phosphate (R02737, EC 2.4.1.15). Catalysed by trehalose 6-phosphate synthase: BKK81_04525.
* alpha,alpha'-Trehalose 6-phosphate => alpha,alpha-Trehalose. alpha,alpha'-Trehalose 6-phosphate + H2O <=> alpha,alpha-Trehalose + Orthophosphate (R02778, EC 3.1.3.12). Catalysed by trehalose 6-phosphate phosphatase: BKK81_04515.
* alpha-Maltose 1-phosphate => Amylose. alpha-Maltose 1-phosphate + Amylose(n) <=> Orthophosphate + Amylose(n+2) (R09994, EC 2.4.99.16). Catalysed by starch synthase (maltosyl-transferring): BKK81_26055.
* Cellobiose => D-Glucose. Cellobiose + H2O <=> 2 D-Glucose (R00306, EC 3.2.1.21). Catalysed by beta-glucosidase: BKK81_22805, BKK81_23045.
* Cellodextrin => Cellobiose + D-Glucose. Cellodextrin + (n-2) H2O <=> (n-2) D-Glucose + Cellobiose (R02887, EC 3.2.1.21). Catalysed by beta-glucosidase: BKK81_22805, BKK81_23045.
* Starch <=> Dextrin + Maltose (R02112, EC 3.2.1.1). Catalysed by maltose alpha-D-glucosyltransferase / alpha-amylase: BKK81_26050.
* Maltose <=> alpha,alpha-Trehalose (R01557, EC 5.4.99.16). Catalysed by maltose alpha-D-glucosyltransferase / alpha-amylase: BKK81_26050.
* Maltose => D-Glucose + Amylose. Amylose + n D-Glucose <=> n Maltose (R05196, EC 2.4.1.25). Catalysed by 4-alpha-glucanotransferase: BKK81_26035.
* Maltodextrin => Maltose. Maltodextrin + H2O <=> Maltose (R11262, EC 3.2.1.1). Catalysed by maltose alpha-D-glucosyltransferase / alpha-amylase: BKK81_26050.
* D-Fructose => D-Fructose 6-phosphate. ATP + D-Fructose <=> ADP + D-Fructose 6-phosphate (R00760, EC 2.7.1.4). Catalysed by fructokinase: BKK81_25315.
* UDP-glucose => Cellulose. UDP-glucose + Cellulose <=> UDP + Cellulose (R02889, EC 2.4.1.12). Catalysed by cellulose synthase (UDP-forming): BKK81_30170.
* beta-D-Glucoside => D-Glucose. beta-D-Glucoside + H2O <=> D-Glucose + ROH (R03527, EC 3.2.1.21). Catalysed by beta-glucosidase: BKK81_22805, BKK81_23045.
